AGORA2 Fusobacterium nucleatum subsp vincentii ATCC 49256: Purine catabolism
Organism: Fusobacterium nucleatum subsp vincentii ATCC 49256
7 reactions and 3 genes.

reaction | equation | compartment | EC | gene rule | PMID
5AIZCDC: 5aizc decarboxylase | 5-amino-1-(5-phospho-D-ribosyl)imidazole-4-carboxylate + H+ -> 5-amino-1-(5-phospho-D-ribosyl)imidazole + CO2 | cytosol | 4.1.1.21 | (Fusobacterium_nucleatum_subsp_vincentii_ATCC_49256.RAST.CDS.1278 and unknown gene) or Fusobacterium_nucleatum_subsp_vincentii_ATCC_49256.RAST.CDS.1278 | -
PUNP2: Purine-Nucleoside Phosphorylase (Deoxyadenosine) | 2-deoxyadenosine + phosphate <-> 2-Deoxy-D-ribose 1-phosphate + Adenine | cytosol | 2.4.2.1 | Fusobacterium_nucleatum_subsp_vincentii_ATCC_49256.RAST.CDS.1868 | -
PUNP4: Purine-Nucleoside Phosphorylase (Deoxyguanosine) | Deoxyguanosine + phosphate <-> 2-Deoxy-D-ribose 1-phosphate + Guanine | cytosol | 2.4.2.1, 2.4.2.4 | Fusobacterium_nucleatum_subsp_vincentii_ATCC_49256.RAST.CDS.1868 | -
PUNP6: Purine-Nucleoside Phosphorylase (Deoxyinosine) | Deoxyinosine + phosphate <-> 2-Deoxy-D-ribose 1-phosphate + Hypoxanthine | cytosol | 2.4.2.1, 2.4.2.4 | Fusobacterium_nucleatum_subsp_vincentii_ATCC_49256.RAST.CDS.1868 | -
PUNP5: Purine-Nucleoside Phosphorylase (Inosine) | Inosine + phosphate <-> Hypoxanthine + alpha-D-Ribose 1-phosphate | cytosol | 2.4.2.1, 2.4.2.15 | Fusobacterium_nucleatum_subsp_vincentii_ATCC_49256.RAST.CDS.1868 | -
PUNP3: Purine-Nucleoside Phosphorylase (Guanosine) | Guanosine + phosphate <-> Guanine + alpha-D-Ribose 1-phosphate | cytosol | 2.4.2.1, 2.4.2.15 | Fusobacterium_nucleatum_subsp_vincentii_ATCC_49256.RAST.CDS.1868 | -
XPPTr: Xanthine phosphoribosyltransferase, reversible | Diphosphate + Xanthosine 5-phosphate <-> 5-Phospho-alpha-D-ribose 1-diphosphate + Xanthine | cytosol | 2.4.2.22, 2.4.2.8 | Fusobacterium_nucleatum_subsp_vincentii_ATCC_49256.RAST.CDS.711 | -